AMP biosynthesis via de novo pathway in Caloramator fervidus

Class: Purine metabolism. Proteins placed by automatic annotation (unreviewed entries).

Sub-pathway: AMP from IMP
Step 1 of 2: adenylosuccinate synthase (EC 6.3.4.4). Genes: purA (SAMN05660865_01550, A0A1H5WQG7)
  IMP + L-aspartate + GTP = N(6)-(1,2-dicarboxyethyl)-AMP + GDP + phosphate + 2 H(+) [RHEA:15753]
Step 2 of 2: adenylosuccinate lyase (EC 4.3.2.2). Genes: SAMN05660865_00297 (A0A1H5SA91)
  N(6)-(1,2-dicarboxyethyl)-AMP = fumarate + AMP [RHEA:16853]
  (2S)-2-[5-amino-1-(5-phospho-beta-D-ribosyl)imidazole-4-carboxamido]succinate = 5-amino-1-(5-phospho-beta-D-ribosyl)imidazole-4-carboxamide + fumarate [RHEA:23920]
